Organism: Megalodesulfovibrio gigas DSM 1382 = ATCC 19364. Proteins placed by automatic annotation (unreviewed entries).

Sub-pathway: ADP-L-glycero-beta-D-manno-heptose from D-glycero-beta-D-manno-heptose 7-phosphate
Step 4 of 4: ADP-glyceromanno-heptose 6-epimerase (EC 5.1.3.20). Genes: hldD (DGI_0683, T2G8J3)
  ADP-D-glycero-beta-D-manno-heptose = ADP-L-glycero-beta-D-manno-heptose [RHEA:17577]

Pathway: ADP-L-glycero-beta-D-manno-heptose biosynthesis (nucleotide-sugar biosynthesis) in Megalodesulfovibrio gigas DSM 1382 = ATCC 19364.
